Pathway: Teichoic acid biosynthesis - Flavobacterium arcticum
KEGG pathway fat00552
Organism: Flavobacterium arcticum (Prokaryotes > Bacteria > Bacteroidota > Flavobacterium)
Derived from the reference map by orthology, which does not show that the pathway is active here.
Class: Metabolism > Glycan biosynthesis and metabolism

Reactions
* di-trans,poly-cis-Undecaprenyl diphosphate => di-trans,poly-cis-Undecaprenyl phosphate. di-trans,poly-cis-Undecaprenyl diphosphate + H2O <=> di-trans,poly-cis-Undecaprenyl phosphate + Orthophosphate (R05627, EC 3.6.1.27). Catalysed by undecaprenyl-diphosphatase: DVK85_04190; undecaprenyl-diphosphatase: DVK85_08250.
